Organism: Vineibacter terrae. Proteins placed by automatic annotation (unreviewed entries).

Sub-pathway: L-threonine from L-aspartate
Step 1 of 5: aspartate kinase (EC 2.7.2.4). Genes: FHP25_10195 (A0A5C8PQD3)
  L-aspartate + ATP = 4-phospho-L-aspartate + ADP [RHEA:23776]
Step 2 of 5: aspartate-semialdehyde dehydrogenase (EC 1.2.1.11). Genes: asd (FHP25_39945, A0A5C8P7A6), asd (FHP25_37630, A0A5C8P7M4)
  L-aspartate 4-semialdehyde + phosphate + NADP(+) = 4-phospho-L-aspartate + NADPH + H(+) [RHEA:24284]
Step 4 of 5: homoserine kinase (EC 2.7.1.39). Genes: thrB (FHP25_36790, A0A5C8P9S0)
  L-homoserine + ATP = O-phospho-L-homoserine + ADP + H(+) [RHEA:13985]
Step 5 of 5: threonine synthase (EC 4.2.3.1). Genes: FHP25_20610 (A0A5C8PJK9)
  O-phospho-L-homoserine + H2O = L-threonine + phosphate [RHEA:10840]

Not placed at a step:
Other members. Genes: FHP25_29265 (A0A5C8PDJ4)

Pathway: L-threonine biosynthesis (amino-acid biosynthesis) in Vineibacter terrae.
